Protein homeostasis > ubiquitin-proteasome system > ubiquitin-fold protein conjugation > Cullin-based ubiquitylation complexes > CUL4-DDB1 E3 ubiquitin ligase complexes > COP10-DET1 module
Sequoiadendron giganteum, MapMan bin assignment (PLAZA 5.0)

Identifier: 19.2.2.8.3.3
Parent bin: Protein homeostasis > ubiquitin-proteasome system > ubiquitin-fold protein conjugation > Cullin-based ubiquitylation complexes > CUL4-DDB1 E3 ubiquitin ligase complexes
Child terms with annotated genes: Protein homeostasis > ubiquitin-proteasome system > ubiquitin-fold protein conjugation > Cullin-based ubiquitylation complexes > CUL4-DDB1 E3 ubiquitin ligase complexes > COP10-DET1 module > E2 conjugating enzyme variant component COP10 (1); Protein homeostasis > ubiquitin-proteasome system > ubiquitin-fold protein conjugation > Cullin-based ubiquitylation complexes > CUL4-DDB1 E3 ubiquitin ligase complexes > COP10-DET1 module > regulator component DET1 (1)

Protein homeostasis > ubiquitin-proteasome system > ubiquitin-fold protein conjugation > Cullin-based ubiquitylation complexes > CUL4-DDB1 E3 ubiquitin ligase complexes > COP10-DET1 module > E2 conjugating enzyme variant component COP10 (1):
SEGI_32659

Protein homeostasis > ubiquitin-proteasome system > ubiquitin-fold protein conjugation > Cullin-based ubiquitylation complexes > CUL4-DDB1 E3 ubiquitin ligase complexes > COP10-DET1 module > regulator component DET1 (1):
SEGI_12536
